One subsystem of phaeogem Pylaiella littoralis, a genome-scale metabolic model of Pylaiella littoralis: 4 reactions and 40 genes.

reaction | equation | compartment | EC | gene rule | PMID
Palmitate:CoA ligase (AMP-forming) | a long-chain fatty acid + coenzyme A + ATP → a long-chain fatty acyl-CoA + diphosphate + AMP | cytosol | - | (P_littoralis_Contig279_20_8) or (P_littoralis_Contig279_13_1) or (P_littoralis_Contig650_21_4) or (P_littoralis_Contig417_45_1) or (P_littoralis_Contig66_62_1) or (P_littoralis_Contig121_86_1) or (P_littoralis_Contig130_49_2) or (P_littoralis_Contig407_21_4) or (P_littoralis_Contig43_21_3) or (P_littoralis_Contig224_30_1) or (P_littoralis_Contig315_42_1) | -
1-acyl-sn-glycero-3-phosphocholine acyltransferase | an acyl-CoA + a 2-lysophosphatidylcholine ⇌ a phosphatidylcholine + coenzyme A | cytosol | - | (P_littoralis_Contig58_176_1) or (P_littoralis_Contig634_17_1) or (P_littoralis_Contig105_62_4) | -
phosphatidylcholine 1-acylhydrolase | a phosphatidylcholine + H2O → a 1-lysophosphatidylcholine + a fatty acid + H+ | cytosol | - | (P_littoralis_Contig101_9_2) or (P_littoralis_Contig609_15_4) or (P_littoralis_Contig54_155_2) or (P_littoralis_Contig315_44_9) or (P_littoralis_Contig84_48_1 and P_littoralis_Contig423_2_1 and P_littoralis_Contig1176_15_1 and P_littoralis_Contig953_8_1 and P_littoralis_Contig132_56_1) or (P_littoralis_Contig910_2_2) or (P_littoralis_Contig7_253_1) | -
Lecithinase A | a phosphatidylcholine + H2O → a 2-lysophosphatidylcholine + a fatty acid + H+ | cytosol | - | (P_littoralis_Contig337_21_2) or (P_littoralis_Contig584_18_3) or (P_littoralis_Contig46_120_1) or (P_littoralis_Contig9_57_3) or (P_littoralis_Contig35_67_4) or (P_littoralis_Contig639_16_2) or (P_littoralis_Contig9_294_4) or (P_littoralis_Contig327_32_1) or (P_littoralis_Contig863_8_3) or (P_littoralis_Contig459_2_1) or (P_littoralis_Contig41_188_1) or (P_littoralis_Contig583_3_3 and P_littoralis_Contig583_7_1 and P_littoralis_Contig583_5_1) or (P_littoralis_Contig910_2_2) or (P_littoralis_Contig4_312_1) | -

Genes: P_littoralis_Contig58_176_1, P_littoralis_Contig634_17_1, P_littoralis_Contig105_62_4, P_littoralis_Contig101_9_2, P_littoralis_Contig609_15_4, P_littoralis_Contig54_155_2, P_littoralis_Contig315_44_9, P_littoralis_Contig84_48_1, P_littoralis_Contig423_2_1, P_littoralis_Contig1176_15_1, P_littoralis_Contig953_8_1, P_littoralis_Contig132_56_1, P_littoralis_Contig910_2_2, P_littoralis_Contig7_253_1, P_littoralis_Contig337_21_2, P_littoralis_Contig584_18_3, P_littoralis_Contig46_120_1, P_littoralis_Contig9_57_3, P_littoralis_Contig35_67_4, P_littoralis_Contig639_16_2, P_littoralis_Contig9_294_4, P_littoralis_Contig327_32_1, P_littoralis_Contig863_8_3, P_littoralis_Contig459_2_1, P_littoralis_Contig41_188_1, P_littoralis_Contig583_3_3, P_littoralis_Contig583_7_1, P_littoralis_Contig583_5_1, P_littoralis_Contig4_312_1, P_littoralis_Contig279_20_8, P_littoralis_Contig279_13_1, P_littoralis_Contig650_21_4, P_littoralis_Contig417_45_1, P_littoralis_Contig66_62_1, P_littoralis_Contig121_86_1, P_littoralis_Contig130_49_2, P_littoralis_Contig407_21_4, P_littoralis_Contig43_21_3, P_littoralis_Contig224_30_1, P_littoralis_Contig315_42_1

Subsystem: phosphatidylcholine acyl editing